FMN biosynthesis in Fodinibius roseus

Class: Cofactor biosynthesis. Proteins placed by automatic annotation (unreviewed entries).

Sub-pathway: FMN from riboflavin (ATP route)
Step 1 of 1: riboflavin kinase (EC 2.7.1.26); FAD synthase (EC 2.7.7.2). Genes: SAMN05443144_101249 (A0A1M4TAL4)
  riboflavin + ATP = FMN + ADP + H(+) [RHEA:14357]
  FMN + ATP + H(+) = FAD + diphosphate [RHEA:17237]
